One subsystem of EMBL GEMs Carnobacterium inhibens subsp gilichinskyi WN1359, a genome-scale metabolic model of Carnobacterium inhibens subsp gilichinskyi WN1359: 12 reactions and 9 genes.
The model file names no subsystems; reactions are grouped by the subsystem or pathway that their identifiers have in BiGG, VMH, KEGG or MetaCyc, so a group may be only a fragment of its pathway.

- D-Erythrose 4-phosphate + H2O + Phosphoenolpyruvate → 2-Dehydro-3-deoxy-D-arabino-heptonate 7-phosphate + Phosphate in the cytosol. 3-deoxy-D-arabino-heptulosonate 7-phosphate synthetase (EC 2.5.1.54), encoded by WP_023179387.1.
- 2-Dehydro-3-deoxy-D-arabino-heptonate 7-phosphate → 3-Dehydroquinate + Phosphate in the cytosol. 3-dehydroquinate synthase (EC 4.2.3.4), encoded by WP_023179389.1.
- 3-Dehydroquinate → 3-Dehydroshikimate + H2O in the cytosol. 3-dehydroquinate dehydratase, irreversible (EC 4.2.1.10), encoded by WP_023179378.1.
- 3-Dehydroshikimate + H+ + NADPH ⇌ NADP+ + Shikimate in the cytosol. Shikimate dehydrogenase (EC 1.1.1.282), encoded by WP_023179382.1.
- ATP + Shikimate → ADP + H+ + Shikimate 5-phosphate in the cytosol. Shikimate kinase (EC 2.7.1.71), encoded by WP_023179380.1.
- Phosphoenolpyruvate + Shikimate 5-phosphate ⇌ 5-O-(1-Carboxyvinyl)-3-phosphoshikimate + Phosphate in the cytosol. 3-phosphoshikimate 1-carboxyvinyltransferase (EC 2.5.1.19), encoded by WP_023179391.1.
- 5-O-(1-Carboxyvinyl)-3-phosphoshikimate → Chorismate + Phosphate in the cytosol. Chorismate synthase (EC 4.2.3.5), encoded by WP_023179393.1.
- Chorismate → Prephenate in the cytosol. Chorismate mutase (EC 5.4.99.5), encoded by WP_023179387.1 or WP_023179395.1.
- NAD+ + Prephenate → 3-(4-Hydroxyphenyl)pyruvate + CO2 + NADH in the cytosol. Prephenate dehydrogenase (EC 1.3.1.12), encoded by WP_023179376.1.
- 2-Oxoglutarate + L-Tyrosine ⇌ 3-(4-Hydroxyphenyl)pyruvate + L-Glutamate in the cytosol. Tyrosine transaminase (EC 2.6.1.1, 2.6.1.5, 2.6.1.57), no gene assigned.
- 2-Oxoglutarate + L-Phenylalanine ⇌ L-Glutamate + Phenylpyruvate in the cytosol. Phenylalanine transaminase (EC 2.6.1.9), no gene assigned.
- H+ + Prephenate → CO2 + H2O + Phenylpyruvate in the cytosol. Prephenate dehydratase (EC 4.2.1.91), encoded by WP_023179395.1.

Genes: WP_023179387.1, WP_023179395.1, WP_023179393.1, WP_023179389.1, WP_023179378.1, WP_023179376.1, WP_023179391.1, WP_023179382.1, WP_023179380.1

Subsystem: Tyrosine, Tryptophan, and Phenylalanine Metabolism